Pyridoxine 5'-phosphate biosynthesis in Piaya cayana

Class: Cofactor biosynthesis. Proteins placed by automatic annotation (unreviewed entries).

Sub-pathway: pyridoxine 5'-phosphate from D-erythrose 4-phosphate
Step 3 of 5: phosphoserine transaminase (EC 2.6.1.52). Genes: Psat1 (PIACAY_R08125, A0A850XGS5)
  O-phospho-L-serine + 2-oxoglutarate = 3-phosphooxypyruvate + L-glutamate [RHEA:14329]
